# External stimuli response > pathogen > defense mechanisms

Organism: Malus domestica
Source: MapMan bin assignment (PLAZA 5.0)

External stimuli response > pathogen > defense mechanisms > systemic acquired resistance (SAR) (30):
MD16G1046000, MD10G1302900, MD13G1267400, MD14G1228600, MD07G1047300, MD15G1222400, MD12G1096400, MD14G1185500, MD04G1195800, MD15G1106400, MD15G1155700, MD15G1412400, MD12G1208300, MD06G1180400, MD13G1044600, MD02G1279400, MD14G1089200, MD12G1208500, MD08G1221500, MD02G1082100, MD02G1099600, MD06G1218400, MD16G1267100, MD10G1285800, MD08G1126500,
MD07G1279900, MD05G1306600, MD02G1010800, MD10G1285700, MD05G1325100

External stimuli response > pathogen > defense mechanisms > defensin activities (32):
MD13G1012200 MD05G1234800 MD13G1012400 MD16G1009000 MD13G1011600 MD14G1073000 MD13G1012100 MD02G1301100 MD13G1012000 MD12G1050000 MD13G1011700 MD08G1027500 MD02G1301000 MD16G1009100 MD13G1011400 MD16G1008900 MD05G1234500 MD14G1062100 MD00G1135500 MD14G1061900 MD14G1062000 MD12G1121400 MD11G1113600 MD11G1108400 MD02G1207600
MD11G1108800 MD14G1061400 MD13G1011500 MD12G1061400 MD13G1011800 MD12G1061700 MD16G1008800

External stimuli response > pathogen > defense mechanisms > WRKY33-dependent plant immunity (5):
MD03G1057400, MD04G1167700, MD11G1059400, MD12G1181000, MD14G1088500

External stimuli response > pathogen > defense mechanisms > pathogen polygalacturonase inhibitor (PGIP) (2):
MD14G1062600 MD14G1062500

Identifier: 26.9.3
Parent bin: External stimuli response > pathogen
Child terms with annotated genes: External stimuli response > pathogen > defense mechanisms > systemic acquired resistance (SAR) (30); External stimuli response > pathogen > defense mechanisms > defensin activities (32); External stimuli response > pathogen > defense mechanisms > WRKY33-dependent plant immunity (5); External stimuli response > pathogen > defense mechanisms > pathogen polygalacturonase inhibitor (PGIP) (2)
